# Cell wall organisation > cell wall proteins > expansin activities > beta-like-class expansin

Organism: Daucus carota
Source: MapMan bin assignment (PLAZA 5.0)

Genes assigned to this bin (3):
- DCAR_008331
- DCAR_024980
- DCAR_024979

Identifier: 21.4.2.4
Parent bin: Cell wall organisation > cell wall proteins > expansin activities
